Ligand: TNR
Organism: Canis lupus familiaris

Receptors in cell-cell communication lists:
CNTN1: listed by ConnectomeDB2025; inferred from the human pair; PMID 16899820
PTPRZ1: listed by ConnectomeDB2025; inferred from the human pair; PMID 37356715